RNA processing > organelle machinery > RNA modification > C-to-U RNA editing > PPR-type RNA editing factor activities > RNA editing factor (OTP87)
Cucumis sativus, MapMan bin assignment (MapMan store resource 536)

Identifier: 16.6.2.2.4.28
Parent bin: RNA processing > organelle machinery > RNA modification > C-to-U RNA editing > PPR-type RNA editing factor activities

Genes assigned to this bin (1):
- csav3_1g005390
